Riboflavin biosynthesis in Streptomyces aurantiacus

Class: Cofactor biosynthesis. Proteins placed by automatic annotation (unreviewed entries).

Sub-pathway: 2-hydroxy-3-oxobutyl phosphate from D-ribulose 5-phosphate
Step 1 of 1: 3,4-dihydroxy-2-butanone-4-phosphate synthase (EC 4.1.99.12); GTP cyclohydrolase II (EC 3.5.4.25). Genes: ribBA (GCM10017557_68790, A0A7G1PEG2)
  D-ribulose 5-phosphate = (2S)-2-hydroxy-3-oxobutyl phosphate + formate + H(+) [RHEA:18457]
  GTP + 4 H2O = 2,5-diamino-6-hydroxy-4-(5-phosphoribosylamino)-pyrimidine + formate + 2 phosphate + 3 H(+) [RHEA:23704]

Sub-pathway: 5-amino-6-(D-ribitylamino)uracil from GTP
Step 1 of 4: GTP cyclohydrolase II (EC 3.5.4.25). Genes: ribA (GCM10017557_12810, A0A7G1NV23)
  GTP + 4 H2O = 2,5-diamino-6-hydroxy-4-(5-phosphoribosylamino)-pyrimidine + formate + 2 phosphate + 3 H(+) [RHEA:23704]
Step 2 of 4: diaminohydroxyphosphoribosylaminopyrimidine deaminase (EC 3.5.4.26); 5-amino-6-(5-phosphoribosylamino)uracil reductase (EC 1.1.1.193). Genes: GCM10017557_39730 (A0A7G1P5J1)
  2,5-diamino-6-hydroxy-4-(5-phosphoribosylamino)-pyrimidine + H2O + H(+) = 5-amino-6-(5-phospho-D-ribosylamino)uracil + NH4(+) [RHEA:21868]
  5-amino-6-(5-phospho-D-ribitylamino)uracil + NADP(+) = 5-amino-6-(5-phospho-D-ribosylamino)uracil + NADPH + H(+) [RHEA:17845]

Sub-pathway: riboflavin from 2-hydroxy-3-oxobutyl phosphate and 5-amino-6-(D-ribitylamino)uracil
Step 1 of 2: 6,7-dimethyl-8-ribityllumazine synthase (EC 2.5.1.78). Genes: ribH (GCM10017557_68800, A0A7G1PBT3)
  (2S)-2-hydroxy-3-oxobutyl phosphate + 5-amino-6-(D-ribitylamino)uracil = 6,7-dimethyl-8-(1-D-ribityl)lumazine + phosphate + 2 H2O + H(+) [RHEA:26152]
